A KEGG organism pathway
Organism: Pontivivens nitratireducens (Prokaryotes > Bacteria > Alphaproteobacteria > Pontivivens)
Derived from the reference map by orthology, which does not show that the pathway is active here.

[Interactions and regulation (reference wiring, genes placed by orthology)]
G8E03_00990 [ompU] activates beta-Lactam antibiotics.
beta-Lactam antibiotics inhibits G8E03_11910 [mrcA], mrdA, G8E03_13135 [ftsI] and the complex of G8E03_02585 [acrB]/G8E03_12455 [acrB] + G8E03_02590 [acrA]/G8E03_12460 [acrA] + G8E03_09155 [tolC].
beta-Lactam antibiotics indirectly activates oppB group (oppB, G8E03_00840 [oppA], G8E03_00830 [oppC], G8E03_00825 [oppF]).
oppB group indirectly activates G8E03_07755 [nagZ].
G8E03_07855 [oxa] inhibits beta-Lactam antibiotics.

[Genes]
G8E03_00990: porin [K08720]
G8E03_07755: glycoside hydrolase family 3 protein [K01207; EC 3.2.1.52]
G8E03_00840: peptide ABC transporter substrate-binding protein [K15580]
oppB (G8E03_00835): oligopeptide ABC transporter permease OppB [K15581]
G8E03_00830: ABC transporter permease subunit [K15582]
G8E03_00825: ABC transporter ATP-binding protein [K10823]
G8E03_02590: efflux RND transporter periplasmic adaptor subunit [K03585]
G8E03_12460: efflux RND transporter periplasmic adaptor subunit [K03585]
G8E03_02585: efflux RND transporter permease subunit [K18138]
G8E03_12455: efflux RND transporter permease subunit [K18138]
G8E03_09155: TolC family outer membrane protein [K12340]
G8E03_11910: PBP1A family penicillin-binding protein [K05366; EC 2.4.99.28, 3.4.16.4]
mrdA (G8E03_01480): penicillin-binding protein 2 [K05515; EC 3.4.16.4]
G8E03_13135: penicillin-binding protein 2 [K03587; EC 3.4.16.4]
G8E03_07855: hypothetical protein [K17838; EC 3.5.2.6]

The pathway described above: beta-Lactam resistance - Pontivivens nitratireducens
KEGG pathway mon01501
Class: Human Diseases > Drug resistance: antimicrobial

The beta-lactam antibiotics are the most widely used group of antibiotics, which exert their effect by interfering with the structural crosslinking of peptidoglycans in bacterial cell walls. Over the past decades, a rapid increase in the number of beta-lactam-resistant clinical isolates is observed. Bacterial resistance to beta-lactam antibiotics can be achieved by any of the following strategies: producing inactivating enzymes called beta-lactamases, altering the beta-lactam targets of penicillin-binding proteins (PBPs), reducing transport of beta-lactams into the periplasmic space via changes in porins, and using the mechanisms for exclusion of beta-lactams by way of efflux pumps. Resistance may result from intrinsic properties of organisms, through gene mutations, and through plasmid- and transposon-specified genes.
